1-deoxy-D-xylulose 5-phosphate biosynthesis in Mycobacterium gastri

Class: Metabolic intermediate biosynthesis. Proteins placed by automatic annotation (unreviewed entries).

Sub-pathway: 1-deoxy-D-xylulose 5-phosphate from D-glyceraldehyde 3-phosphate and pyruvate
Step 1 of 1: 1-deoxy-D-xylulose-5-phosphate synthase (EC 2.2.1.7). Genes: dxs (AWC07_07775, A0A1X1VHL5)
  D-glyceraldehyde 3-phosphate + pyruvate + H(+) = 1-deoxy-D-xylulose 5-phosphate + CO2 [RHEA:12605]
